Organism: Luteibacter pinisoli. Proteins placed by automatic annotation (unreviewed entries).

Sub-pathway: dimethylallyl diphosphate from (2E)-4-hydroxy-3-methylbutenyl diphosphate
Step 1 of 1: 4-hydroxy-3-methylbut-2-enyl diphosphate reductase (EC 1.17.7.4). Genes: ispH (FIV34_15085, A0A4Y5Z4W9)
  isopentenyl diphosphate + 2 oxidized [2Fe-2S]-[ferredoxin] + H2O = (2E)-4-hydroxy-3-methylbut-2-enyl diphosphate + 2 reduced [2Fe-2S]-[ferredoxin] + 2 H(+) [RHEA:24488]
  dimethylallyl diphosphate + 2 oxidized [2Fe-2S]-[ferredoxin] + H2O = (2E)-4-hydroxy-3-methylbut-2-enyl diphosphate + 2 reduced [2Fe-2S]-[ferredoxin] + 2 H(+) [RHEA:24825]

Pathway: dimethylallyl diphosphate biosynthesis (isoprenoid biosynthesis) in Luteibacter pinisoli.
